Purine nucleoside salvage in Psychrobacillus insolitus

Class: Purine metabolism. Proteins placed by automatic annotation (unreviewed entries).

Member: purine-nucleoside phosphorylase (EC 2.4.2.1). Genes: C7437_10254 (A0A2W7N6S4)
  a purine 2'-deoxy-D-ribonucleoside + phosphate = a purine nucleobase + 2-deoxy-alpha-D-ribose 1-phosphate [RHEA:36431]
